Organism: Parabacteroides sp. D13
Category: Metabolite Pathway / Metabolic
Propagated by homology from SMP0000994

Reactions among these elements:
1. 2 Pyruvic acid => (S)-2-Acetolactate + Carbon dioxide; catalyst: acetolactate synthase
2. 3-Isopropylmalate + NAD => NADH + Hydrogen Ion + 2-Isopropyl-3-oxosuccinate; catalyst: 3-isopropylmalate dehydrogenase
3. 2-Isopropyl-3-oxosuccinate + Hydrogen Ion => Carbon dioxide + Ketoleucine
4. NAD + Coenzyme A + Pyruvic acid => Acetyl-CoA + Carbon dioxide + NADH
5. 3-Methyl-2-oxovaleric acid + Water + Acetyl-CoA => Coenzyme A + Hydrogen Ion + 2-Isopropylmalic acid; catalyst: 2-isopropylmalate synthase

Proteins:
Ketol-acid reductoisomerase; Dihydroxy-acid dehydratase; 2-isopropylmalate synthase; 3-isopropylmalate dehydratase; Pyruvate dehydrogenase; 3-isopropylmalate dehydrogenase

Genes in the diagram:
ilvB, ilvN, ilvC, HMPREF0619_04355, leuA, ilvE, leuC, leuD

Compounds and other labels in the diagram:
(R) 2,3-Dihydroxy-3-methylvalerate; (S)-2-Acetolactate; 2-Isopropyl-3-oxosuccinate; 2-Isopropylmalic acid; 3-Hydroxy-3-methyl-2-oxobutanoic acid; 3-Isopropylmalate; 3-isopropylmalate dehydratase; 3-isopropylmalate dehydrogenase ; 3-Methyl-2-oxovaleric acid; Acetyl-CoA; Carbon dioxide; Coenzyme A; Hydrogen Ion; Isopropylmaleate; Ketoleucine; L-Glutamic acid; L-Leucine; L-Valine; NAD; NADH; NADP; NADPH; Oxoglutaric acid; Pyruvic acid; Water

Description:
The biosynthesis of Valine and L-leucine from pyruvic acid starts with pyruvic acid interacting with a hydrogen ion through a acetolactate synthase / acetohydroxybutanoate synthase resulting in a release of a carbon dioxide, a (S)-2-acetolactate. The latter compound then interacts with a hydrogen ion through a NADPH-driven acetohydroxy acid isomeroreductase resulting in the release of a NADP, a (R) 2,3-dihydroxy-3-methylvalerate. The latter compound is then dehydrated by a dihydroxy acid dehydratase resulting in the release of a water molecule an 3-methyl-2-oxovaleric acid. The 3-methyl-2-oxovaleric acid can produce an L-valine by interacting with a L-glutamic acid through a Valine Transaminase resulting in the release of a Oxoglutaric acid and a L-valine. The 3-methyl-2-oxovaleric acid then interacts with an acetyl-CoA and a water molecule through a 2-isopropylmalate synthase resulting in the release of a hydrogen ion, a Coenzyme A and a 2-Isopropylmalic acid. The isopropylimalic acid is then hydrated by interacting with a isopropylmalate isomerase resulting in a 3-isopropylmalate. This compound then interacts with an NAD driven 3-isopropylmalate dehydrogenase resulting in a NADH, a hydrogen ion and a 2-isopropyl-3-oxosuccinate. The latter compound then interacts with hydrogen ion spontaneously resulting in a carbon dioxide and a ketoleucine. The ketoleucine then interacts with a L-glutamic acid through a branched-chain amino-acid aminotransferase resulting in the oxoglutaric acid and L-leucine.

Pathway: Secondary Metabolites: Valine and L-Leucine Biosynthesis from Pyruvate (SMP0455272)